L-arginine biosynthesis in Tepidibacillus decaturensis

Class: Amino-acid biosynthesis. Proteins placed by automatic annotation (unreviewed entries).

Sub-pathway: N(2)-acetyl-L-ornithine from L-glutamate
Step 1 of 4: amino-acid N-acetyltransferase (EC 2.3.1.1); glutamate N-acetyltransferase (EC 2.3.1.35). Genes: argJ (U473_10750, A0A135L625)
  L-glutamate + acetyl-CoA = N-acetyl-L-glutamate + CoA + H(+) [RHEA:24292]
  N(2)-acetyl-L-ornithine + L-glutamate = N-acetyl-L-glutamate + L-ornithine [RHEA:15349]
Step 2 of 4: acetylglutamate kinase (EC 2.7.2.8). Genes: argB (U473_10745, A0A135L5Y9)
  N-acetyl-L-glutamate + ATP = N-acetyl-L-glutamyl 5-phosphate + ADP [RHEA:14629]
Step 3 of 4: N-acetyl-gamma-glutamyl-phosphate reductase (EC 1.2.1.38). Genes: argC (U473_10755, A0A135L6A9)
  N-acetyl-L-glutamate 5-semialdehyde + phosphate + NADP(+) = N-acetyl-L-glutamyl 5-phosphate + NADPH + H(+) [RHEA:21588]

Sub-pathway: carbamoyl phosphate from bicarbonate
Step 1 of 1: carbamoyl-phosphate synthase (glutamine-hydrolyzing) (EC 6.3.5.5). Genes: carA (U473_06710, A0A135L477), carA (U473_10735, A0A135L5Z7)
  hydrogencarbonate + L-glutamine + 2 ATP + H2O = carbamoyl phosphate + L-glutamate + 2 ADP + phosphate + 2 H(+) [RHEA:18633]
  L-glutamine + H2O = L-glutamate + NH4(+) [RHEA:15889]
Step 1 of 1: carbamoyl-phosphate synthase (glutamine-hydrolyzing) (EC 6.3.5.5); carbamoyl-phosphate synthase (ammonia) (EC 6.3.4.16). Genes: carB (U473_06705, A0A135L430)
  hydrogencarbonate + L-glutamine + 2 ATP + H2O = carbamoyl phosphate + L-glutamate + 2 ADP + phosphate + 2 H(+) [RHEA:18633]
  hydrogencarbonate + NH4(+) + 2 ATP = carbamoyl phosphate + 2 ADP + phosphate + 2 H(+) [RHEA:18029]

Sub-pathway: L-arginine from L-ornithine and carbamoyl phosphate
Step 2 of 3: argininosuccinate synthase (EC 6.3.4.5). Genes: argG (U473_10720, A0A135L630)
  L-citrulline + L-aspartate + ATP = 2-(N(omega)-L-arginino)succinate + AMP + diphosphate + H(+) [RHEA:10932]
Step 3 of 3: argininosuccinate lyase (EC 4.3.2.1). Genes: argH (U473_10715, A0A135L665), argH (U473_11520, A0A135L6F0)
  2-(N(omega)-L-arginino)succinate = fumarate + L-arginine [RHEA:24020]

Not placed at a step:
Other members. Genes: argR (U473_04175, A0A135L2Q4)
